Lipopolysaccharide biosynthesis in Moraxella catarrhalis BC1
Subsystem of AGORA2 Moraxella catarrhalis BC1, a genome-scale metabolic model of Moraxella catarrhalis BC1, version 2.01. It holds 30 reactions and 16 genes.
Reactions are grouped by the subsystem they have in other AGORA2 strains.

1. 3-deoxy-D-manno-octulosonic-acid 8-phosphate synthease, reversible, EC 2.5.1.55
   D-Arabinose 5-phosphate + H2O + Phosphoenolpyruvate <-> 3-Deoxy-D-manno-octulosonate 8-phosphate + phosphate  (cytoplasm)
   Genes: E9Q_RS04930
   MetaNetX MNXR3176

2. 3-deoxy-manno-octulosonate-8-phosphatase, EC 3.1.3.45
   H2O + 3-Deoxy-D-manno-octulosonate 8-phosphate -> 3-Deoxy-D-manno-2-octulosonate + phosphate  (cytoplasm)
   Genes: E9Q_RS08545 or WP_003659744.1
   MetaNetX MNXR3175

3. 3-deoxy-manno-octulosonate cytidylyltransferase, EC 2.7.7.38
   CTP + 3-Deoxy-D-manno-2-octulosonate -> CMP-3-deoxy-D-manno-octulosonate + Diphosphate  (cytoplasm)
   Genes: WP_003666326.1 or E9Q_RS08970 or DQN50_RS02545 or E9Q_RS05400
   MetaNetX MNXR69298

4. 3-deoxy-D-manno-octulosonic acid transferase, EC 2.4.99.13
   CMP-3-deoxy-D-manno-octulosonate + KDO-lipid IV(A) <-> CMP + H+ + KDO(2)-lipid IV(A)  (cytoplasm)
   Genes: E9Q_RS04675
   MetaNetX MNXR3620

5. Endotoxin Synthesis (lauroyl transferase), EC 2.3.1.-
   Dodecanoyl-ACP (n-C12:0ACP) + KDO(2)-lipid IV(A) -> acyl carrier protein + KDO(2)-lipid IV(A) with laurate  (cytoplasm)
   Genes: E9Q_RS01680 or E9Q_RS08800
   MetaNetX MNXR37169

6. Endotoxin Synthesis (myristoyl transferase), EC 2.3.1.-
   KDO(2)-lipid IV(A) with laurate + Myristoyl-ACP (n-C14:0ACP) -> acyl carrier protein + KDO(2)-lipid (A)  (cytoplasm)
   MetaNetX MNXR26675

7. heptosyltransferase I (LPS core synthesis), EC 2.4.1.-
   ADP-L-glycero-D-manno-heptose + KDO(2)-lipid (A) -> ADP + H+ + heptosyl-kdo2-lipidA  (cytoplasm)
   MetaNetX MNXR2941

8. heptosyltransferase II (LPS core synthesis), EC 2.4.1.-
   ADP-L-glycero-D-manno-heptose + heptosyl-kdo2-lipidA -> ADP + H+ + heptosyl-heptosyl-kdo2-lipidA  (cytoplasm)
   MetaNetX MNXR2942

9. LPS heptose kinase I (LPS core synthesis), EC 2.7.1.166
   ATP + heptosyl-heptosyl-kdo2-lipidA -> ADP + H+ + phospho-heptosyl-heptosyl-kdo2-lipidA  (cytoplasm)
   MetaNetX MNXR69227

10. heptosyltransferase III (LPS core synthesis), EC 2.4.1.-
   ADP-L-glycero-D-manno-heptose + phospho-heptosyl-heptosyl-kdo2-lipidA -> ADP + H+ + heptosyl-phospho-heptosyl-heptosyl-kdo2-lipidA  (cytoplasm)
   MetaNetX MNXR83108

11. LPS heptose kinase II (LPS core synthesis), EC 2.7.1.167
   ATP + heptosyl-phospho-heptosyl-heptosyl-kdo2-lipidA -> ADP + H+ + phospho-heptosyl-phospho-heptosyl-heptosyl-kdo2-lipidA  (cytoplasm)
   MetaNetX MNXR69228

12. 3-deoxy-D-manno-octulosonic acid transferase III (LPS core biosynthesis), EC 2.4.99.12
   CMP-3-deoxy-D-manno-octulosonate + phospho-heptosyl-phospho-heptosyl-heptosyl-kdo2-lipidA -> CMP + H+ + kdo-phospho-heptosyl-phospho-heptosyl-heptosyl-kdo2-lipidA  (cytoplasm)
   MetaNetX MNXR69478

13. rhamnosyltransferase I (LPS core biosynthesis), EC 2.4.1.-
   dTDP-L-rhamnose + kdo-phospho-heptosyl-phospho-heptosyl-heptosyl-kdo2-lipidA -> dTDP + H+ + inner core oligosaccharide lipid A (E coli)  (cytoplasm)
   MetaNetX MNXR94267

14. glucosyltransferase I (LPS core synthesis), EC 2.4.1.-
   inner core oligosaccharide lipid A (E coli) + UDPglucose -> glucosyl-inner core oligosaccharide lipid A + H+ + UDP  (cytoplasm)
   MetaNetX MNXR94192

15. galactosyltransferase I (LPS core synthesis), EC 2.4.1.-
   glucosyl-inner core oligosaccharide lipid A + UDPglucose -> galactosyl-glucosyl-inner core oligosaccharide lipid A + H+ + UDP  (cytoplasm)
   MetaNetX MNXR69104

16. glucosyltransferase II (LPS core synthesis), EC 2.4.1.-
   galactosyl-glucosyl-inner core oligosaccharide lipid A + UDPglucose -> glucosyl-galactosyl-glucosyl-inner core oligosaccharide lipid A + H+ + UDP  (cytoplasm)
   MetaNetX MNXR69158

17. glucosyltransferase III (LPS core synthesis), EC 2.4.1.-
   glucosyl-galactosyl-glucosyl-inner core oligosaccharide lipid A + UDPglucose -> glucosyl-glucosyl-galactosyl-glucosyl-inner core oligosaccharide lipid A + H+ + UDP  (cytoplasm)
   MetaNetX MNXR69159

18. heptosyltransferase IV (LPS core synthesis), EC 2.4.1.56
   ADP-L-glycero-D-manno-heptose + glucosyl-glucosyl-galactosyl-glucosyl-inner core oligosaccharide lipid A -> ADP + core oligosaccharide lipid A + H+  (cytoplasm)
   MetaNetX MNXR83109

19. 3-deoxy-D-manno-octulosonic acid transferase, EC 2.4.99.12
   CMP-3-deoxy-D-manno-octulosonate + 2,3,23-Tetrakis(beta-hydroxymyristoyl)-D-glucosaminyl-1,6-beta-D-glucosamine 1,4-bisphosphate -> CMP + H+ + KDO-lipid IV(A)  (cytoplasm)
   Genes: E9Q_RS04675
   MetaNetX MNXR3619

20. sedoheptulose 7-phosphate isomerase (reversible), EC 5.3.1.-
   Sedoheptulose 7-phosphate <-> D-Glycero-D-manno-heptose 7-phosphate  (cytoplasm)
   MetaNetX MNXR19002

21. D-glycero-D-manno-heptose 7-phosphate kinase, EC 2.7.1.167, 2.7.7.70
   ATP + D-Glycero-D-manno-heptose 7-phosphate -> ADP + D-Glycero-D-manno-heptose 1,7-bisphosphate + H+  (cytoplasm)
   MetaNetX MNXR58824

22. D-glycero-D-manno-heptose 1,7-bisphosphate phosphatase, EC 3.1.3.82, 3.1.3.83
   D-Glycero-D-manno-heptose 1,7-bisphosphate + H2O -> D-Glycero-D-manno-heptose 1-phosphate + phosphate  (cytoplasm)
   MetaNetX MNXR2786

23. D-glycero-D-manno-hepose 1-phosphate adenyltransferase, EC 2.7.1.167, 2.7.7.70
   ATP + D-Glycero-D-manno-heptose 1-phosphate + H+ -> ADP-D-glycero-D-manno-heptose + Diphosphate  (cytoplasm)
   MetaNetX MNXR74523

24. ADP-D-glycero-D-manno-heptose epimerase, EC 5.1.3.20
   ADP-D-glycero-D-manno-heptose -> ADP-L-glycero-D-manno-heptose  (cytoplasm)
   MetaNetX MNXR74422

25. dTDP-4-dehydrorhamnose reductase, reversible, EC 1.1.1.133
   dTDP-4-dehydro-6-deoxy-L-mannose(2-) + H+ + NADPH <-> dTDP-L-rhamnose + NADP+  (cytoplasm)
   MetaNetX MNXR69950

26. UDP-3-O-acetylglucosamine deacetylase, EC 3.5.1.108
   H2O + UDP-3-O-(3-hydroxytetradecanoyl)-N-acetylglucosamine -> Acetate + UDP-3-O-(3-hydroxytetradecanoyl)-D-glucosamine  (cytoplasm)
   Genes: lpxC or E9Q_RS00095
   MetaNetX MNXR56025

27. UDP-3-O-(3-hydroxymyristoyl)glucosamine acyltransferase, EC 2.3.1.191
   (R)-3-Hydroxytetradecanoyl-[acyl-carrier protein] + UDP-3-O-(3-hydroxytetradecanoyl)-D-glucosamine -> acyl carrier protein + H+ + UDP-2,3-bis(3-hydroxytetradecanoyl)glucosamine  (cytoplasm)
   Genes: E9Q_RS05420
   MetaNetX MNXR38093

28. Lipid A disaccaride synthase, EC 2.4.1.182
   2,3-Bis(3-hydroxytetradecanoyl)-beta-D-glucosaminyl 1-phosphate + UDP-2,3-bis(3-hydroxytetradecanoyl)glucosamine -> H+ + Lipid A Disaccharide + UDP  (cytoplasm)
   Genes: E9Q_RS01785
   MetaNetX MNXR55674

29. Tetraacyldisaccharide 4kinase, EC 2.7.1.130
   ATP + Lipid A Disaccharide -> ADP + H+ + 2,3,23-Tetrakis(beta-hydroxymyristoyl)-D-glucosaminyl-1,6-beta-D-glucosamine 1,4-bisphosphate  (cytoplasm)
   MetaNetX MNXR5010

30. UDP-sugar hydrolase, EC 3.6.1.45
   H2O + UDP-2,3-bis(3-hydroxytetradecanoyl)glucosamine -> 2 H+ + 2,3-Bis(3-hydroxytetradecanoyl)-beta-D-glucosaminyl 1-phosphate + UMP  (cytoplasm)
   Genes: WP_003668008.1 or E9Q_RS06245
   MetaNetX MNXR5314